Organism: Rhynchophorus ferrugineus. Proteins placed by automatic annotation (unreviewed entries).

Sub-pathway: D-glyceraldehyde 3-phosphate and glycerone phosphate from D-glucose
Step 1 of 4: hexokinase (EC 2.7.1.1); glucokinase (EC 2.7.1.2); mannokinase (EC 2.7.1.7). Genes: GWI33_018603 (A0A834HUJ8), GWI33_005902 (A0A834IUZ2)
  D-glucose + ATP = D-glucose 6-phosphate + ADP + H(+) [RHEA:17825]
  a D-hexose + ATP = a D-hexose 6-phosphate + ADP + H(+) [RHEA:22740]
  D-fructose + ATP = D-fructose 6-phosphate + ADP + H(+) [RHEA:16125]
  D-mannose + ATP = D-mannose 6-phosphate + ADP + H(+) [RHEA:11028]
Step 2 of 4: glucose-6-phosphate isomerase (EC 5.3.1.9). Genes: pgi (GWI33_005547, A0A834IMZ3)
  alpha-D-glucose 6-phosphate = beta-D-fructose 6-phosphate [RHEA:11816]
Step 3 of 4: 6-phosphofructokinase (EC 2.7.1.11). Genes: GWI33_021823 (A0A834INY0)
  beta-D-fructose 6-phosphate + ATP = beta-D-fructose 1,6-bisphosphate + ADP + H(+) [RHEA:16109]
Step 4 of 4: fructose-bisphosphate aldolase (EC 4.1.2.13). Genes: GWI33_017500 (A0A834HYJ4)
  beta-D-fructose 1,6-bisphosphate = D-glyceraldehyde 3-phosphate + dihydroxyacetone phosphate [RHEA:14729]

Sub-pathway: D-glyceraldehyde 3-phosphate from glycerone phosphate
Step 1 of 1: triose-phosphate isomerase (EC 5.3.1.1). Genes: GWI33_021955 (A0A834INV2), GWI33_010045 (A0A834MAE3)
  D-glyceraldehyde 3-phosphate = dihydroxyacetone phosphate [RHEA:18585]

Sub-pathway: pyruvate from D-glyceraldehyde 3-phosphate
Step 1 of 5: glyceraldehyde-3-phosphate dehydrogenase (phosphorylating) (EC 1.2.1.12); glyceraldehyde-3-phosphate dehydrogenase (NAD(P)(+)) (phosphorylating) (EC 1.2.1.59). Genes: GWI33_000874 (A0A834INS9), GWI33_021644 (A0A834IPF7)
  D-glyceraldehyde 3-phosphate + phosphate + NAD(+) = (2R)-3-phospho-glyceroyl phosphate + NADH + H(+) [RHEA:10300]
Step 2 of 5: phosphoglycerate kinase (EC 2.7.2.3). Genes: GWI33_001216 (A0A834MGH6), GWI33_001218 (A0A834MGZ4)
  (2R)-3-phosphoglycerate + ATP = (2R)-3-phospho-glyceroyl phosphate + ADP [RHEA:14801]
Step 5 of 5: pyruvate kinase (EC 2.7.1.40). Genes: GWI33_014730 (A0A834I103), GWI33_005694 (A0A834IIS4)
  pyruvate + ATP = phosphoenolpyruvate + ADP + H(+) [RHEA:18157]

Not placed at a step:
Other members. Genes: A0A140DKX2, A0A140DL04, GWI33_011874 (A0A834I6C7), GWI33_002132 (A0A834M0W5), GWI33_002133 (A0A834M1I3), GWI33_015380 (A0A834M9T4)

Pathway: glycolysis (carbohydrate degradation) in Rhynchophorus ferrugineus.
